Adenosylcobalamin biosynthesis in Muricoccus pecuniae

Class: Cofactor biosynthesis. Proteins placed by automatic annotation (unreviewed entries).

Sub-pathway: adenosylcobalamin from cob(II)yrinate a,c-diamide
Step 2 of 7: corrinoid adenosyltransferase (EC 2.5.1.17). Genes: FHS87_000649 (A0A840YFI2)
  2 cob(II)yrinate a,c diamide + reduced [electron-transfer flavoprotein] + 2 ATP = 2 adenosylcob(III)yrinate a,c-diamide + 2 triphosphate + oxidized [electron-transfer flavoprotein] + 3 H(+) [RHEA:11528]
  2 cob(II)alamin + reduced [electron-transfer flavoprotein] + 2 ATP = 2 adenosylcob(III)alamin + 2 triphosphate + oxidized [electron-transfer flavoprotein] + 3 H(+) [RHEA:28671]
